Organism: Pseudomonas poae. Proteins placed by automatic annotation (unreviewed entries).

Sub-pathway: L-homoserine from L-aspartate
Step 1 of 3: aspartate kinase (EC 2.7.2.4). Genes: CQZ99_25600 (A0A2S9E938)
  L-aspartate + ATP = 4-phospho-L-aspartate + ADP [RHEA:23776]
Step 2 of 3: aspartate-semialdehyde dehydrogenase (EC 1.2.1.11). Genes: asd (CQZ99_26825, A0A2S9E8H7)
  L-aspartate 4-semialdehyde + phosphate + NADP(+) = 4-phospho-L-aspartate + NADPH + H(+) [RHEA:24284]
Step 3 of 3: homoserine dehydrogenase (EC 1.1.1.3). Genes: CQZ99_03170 (A0A2S9EY59)
  L-homoserine + NAD(+) = L-aspartate 4-semialdehyde + NADH + H(+) [RHEA:15757]

Sub-pathway: O-succinyl-L-homoserine from L-homoserine
Step 1 of 1: homoserine O-succinyltransferase (EC 2.3.1.46). Genes: metXS (CQZ99_13230, A0A2S9ESB1)
  L-homoserine + succinyl-CoA = O-succinyl-L-homoserine + CoA [RHEA:22008]

Sub-pathway: L-homocysteine from O-succinyl-L-homoserine
Step 1 of 1. Genes: metZ (CQZ99_26775, A0A2S9E8H0)
  O-succinyl-L-homoserine + hydrogen sulfide = L-homocysteine + succinate [RHEA:27826]

Sub-pathway: L-methionine from L-homocysteine (MetH route)
Step 1 of 1: methionine synthase (EC 2.1.1.13). Genes: CQZ99_18595 (A0A2S9EJ46)
  (6S)-5-methyl-5,6,7,8-tetrahydrofolate + L-homocysteine = (6S)-5,6,7,8-tetrahydrofolate + L-methionine [RHEA:11172]

Pathway: L-methionine biosynthesis via de novo pathway (amino-acid biosynthesis) in Pseudomonas poae.
